Cobalamine/B12 biosynthesis in Pukyongiella litopenaei SH-1

Genome GCF_003008555.2 (Alphaproteobacteria); 11 of 24 orthologous groups present.

- CysG, Uroporphyrinogen-III C-methyltransferase (COG0007; EC 2.1.1.107): C6Y53_RS04320 (WP_106471309.1, 259 aa), C6Y53_RS13735 (WP_106472939.1, 262 aa)
  uroporphyrinogen III + 2 S-adenosyl-L-methionine = precorrin-2 + 2 S-adenosyl-L-homocysteine + H(+)
- CobT2, Cobalamin biosynthesis cobaltochelatase CobT subunit (COG4547; EC 6.6.1.2): C6Y53_RS02710 (WP_106471020.1, 622 aa)
  hydrogenobyrinate a,c-diamide + Co(2+) + ATP + H2O = cob(II)yrinate a,c diamide + ADP + phosphate + 5 H(+)
- BtuR, ATP:corrinoid adenosyltransferase (COG2109; EC 2.5.1.17): C6Y53_RS14770 (WP_106473125.1, 199 aa)
  (1) 2 cob(II)alamin + reduced [electron-transfer flavoprotein] + 2 ATP = 2 adenosylcob(III)alamin + 2 triphosphate + oxidized [electron-transfer flavoprotein] + 3 H(+). (2) 2 cob(II)yrinate a,c diamide + reduced [electron-transfer flavoprotein] + 2 ATP = 2 adenosylcob(III)yrinate a,c-diamide + 2 triphosphate + oxidized [electron-transfer flavoprotein] + 3 H(+)
- PduO, Cob(II)alamin adenosyltransferase (COG2096; EC 2.5.1.17): C6Y53_RS12590 (WP_106472736.1, 190 aa)
  (1) 2 cob(II)alamin + reduced [electron-transfer flavoprotein] + 2 ATP = 2 adenosylcob(III)alamin + 2 triphosphate + oxidized [electron-transfer flavoprotein] + 3 H(+). (2) 2 cob(II)yrinate a,c diamide + reduced [electron-transfer flavoprotein] + 2 ATP = 2 adenosylcob(III)yrinate a,c-diamide + 2 triphosphate + oxidized [electron-transfer flavoprotein] + 3 H(+)
- CobQ, Cobyric acid synthase (COG1492; EC 6.3.5.10): C6Y53_RS02485 (WP_106470981.1, 485 aa)
  adenosylcob(III)yrinate a,c-diamide + 4 L-glutamine + 4 ATP + 4 H2O = adenosylcob(III)yrate + 4 L-glutamate + 4 ADP + 4 phosphate + 4 H(+)
- CbiB, Cobalamin biosynthesis protein CobD/CbiB (COG1270; EC 6.3.1.10): C6Y53_RS03405 (WP_106471139.1, 306 aa)
  (1) (R)-1-aminopropan-2-yl phosphate + adenosylcob(III)yrate + ATP = adenosylcob(III)inamide phosphate + ADP + phosphate + H(+). (2) (R)-1-aminopropan-2-ol + adenosylcob(III)yrate + ATP = adenosylcob(III)inamide + ADP + phosphate + H(+)
- CobU, Adenosyl cobinamide kinase/adenosyl cobinamide phosphate guanylyltransferase (COG2087; EC 2.7.7.62;EC 2.7.1.156): C6Y53_RS08000 (WP_106471956.1, 173 aa)
  adenosylcob(III)inamide phosphate + GTP + H(+) = adenosylcob(III)inamide-GDP + diphosphate; (1) adenosylcob(III)inamide + GTP = adenosylcob(III)inamide phosphate + GDP + H(+). (2) adenosylcob(III)inamide + ATP = adenosylcob(III)inamide phosphate + ADP + H(+)
- CobS, Cobalamin synthase CobS (adenosylcobinamide-GDP ribazoletransferase) (COG0368; EC 2.7.8.26): C6Y53_RS00965 (WP_106470733.1, 255 aa)
  (1) alpha-ribazole + adenosylcob(III)inamide-GDP = adenosylcob(III)alamin + GMP + H(+). (2) alpha-ribazole 5'-phosphate + adenosylcob(III)inamide-GDP = adenosylcob(III)alamin 5'-phosphate + GMP + H(+)
- SirB, Sirohydrochlorin ferrochelatase (COG2138; EC 4.99.1.3): C6Y53_RS13695 (WP_244614839.1, 232 aa)
  (1) Co-sirohydrochlorin + 2 H(+) = sirohydrochlorin + Co(2+). (2) Co-precorrin-2 + 3 H(+) = precorrin-2 + Co(2+)
- CobT, NaMN:DMB phosphoribosyltransferase (COG2038; EC 2.4.2.21): C6Y53_RS00960 (WP_106470732.1, 338 aa)
  5,6-dimethylbenzimidazole + nicotinate beta-D-ribonucleotide = alpha-ribazole 5'-phosphate + nicotinate + H(+)
- CbiZ, Adenosylcobinamide hydrolase (COG1865; EC 3.5.1.90): C6Y53_RS00215 (WP_106470601.1, 223 aa)
  adenosylcob(III)inamide + H2O = (R)-1-aminopropan-2-ol + adenosylcob(III)yrate
Not found in this genome: CobF (COG2243), CobJ (COG1010), CobM (COG2875), CobK (COG2099), CobL (COG2241), CobL (COG2242), CobH (COG2082), CobB (COG1797), CobN (COG1429), CobY (COG2266), CbiK (COG4822), CbiG (COG2073), CbiD (COG1903)
